β-alanine biosynthesis II

Organism: Capsicum annuum
Source: CannuumCyc enzyme list, placed on PMN pathways by enzyme name (computationally predicted pathway/genome database)

Reaction steps:
1. coenzyme A + propanoate + ATP => propanoyl-CoA + diphosphate + AMP (EC 6.2.1.17; PROPIONATE--COA-LIGASE-RXN)
   enzyme: propanoate:CoA ligase (AMP-forming), encoded by CA00g62980, CA03g29240
2. propanoyl-CoA + an oxidized electron-transfer flavoprotein + H+ => acryloyl-CoA + a reduced electron-transfer flavoprotein (EC 1.3.8.1; PROPCOASYN-RXN)
   no enzyme is linked to this step in the database
3. acryloyl-CoA + H2O <=> 3-hydroxypropanoyl-CoA (EC 4.2.1.116; RXN-6383)
   no enzyme is linked to this step in the database
4. 3-hydroxypropanoyl-CoA + H2O => H+ + 3-hydroxypropanoate + coenzyme A (EC 3.1.2.4; RXN-6384)
   no enzyme is linked to this step in the database
5. 3-hydroxypropanoate + NAD+ => 3-oxopropanoate + NADH + H+ (EC 1.1.1.59; 3-HYDROXYPROPIONATE-DEHYDROGENASE-RXN)
   no enzyme is linked to this step in the database
6. 3-oxopropanoate + L-alanine => β-alanine + pyruvate (EC 2.6.1.18; 2.6.1.18-RXN)
   no enzyme is linked to this step in the database

Genes (2): CA00g62980, CA03g29240

Identifier: PWY-3941
Synonyms: β-alanine biosynthesis from proprionate
Pathway class: β Alanine Biosynthesis
Evidence in the reference record: curator inference

Summary (from the reference record of this pathway):
General information: The existence of a biosynthetic pathway from propionate leading to the formation of β-alanine has been shown to exist in bacteria and plants [PMID 13905315]. In several plants, the synthesis of β-alanine from propionate has been shown by radiotracer ([14C]-propionate) experiments [PMID 13905315]. The exact intermediate steps of the biosynthesis are uncertain and almost no enzyme information is available for this pathway at the time of this review.
